Solute transport > carrier-mediated transport > MFS superfamily > nitrate transporter (NRT2)
Magnolia biondii, MapMan bin assignment (PLAZA 5.0)

Identifier: 24.2.2.10
Parent bin: Solute transport > carrier-mediated transport > MFS superfamily

Genes assigned to this bin (4):
MBI18_g25261_MAGBIO, MBI18_g25262_MAGBIO, MBI16_g23830_MAGBIO, MBI10_g44382_MAGBIO
